Tetrahydrofolate biosynthesis in Mangrovibacter plantisponsor

Class: Cofactor biosynthesis. Proteins placed by automatic annotation (unreviewed entries).

Sub-pathway: 2-amino-4-hydroxy-6-hydroxymethyl-7,8-dihydropteridine diphosphate from 7,8-dihydroneopterin triphosphate
Step 3 of 4: dihydroneopterin aldolase (EC 4.1.2.25); 7,8-dihydroneopterin epimerase (EC 5.1.99.8). Genes: DES37_101538 (A0A317QD79)
  7,8-dihydroneopterin = 6-hydroxymethyl-7,8-dihydropterin + glycolaldehyde [RHEA:10540]
  7,8-dihydroneopterin = 7,8-dihydromonapterin [RHEA:45328]

Sub-pathway: 7,8-dihydrofolate from 2-amino-4-hydroxy-6-hydroxymethyl-7,8-dihydropteridine diphosphate and 4-aminobenzoate
Step 1 of 2: dihydropteroate synthase (EC 2.5.1.15). Genes: DES37_11197 (A0A317PUS5)
  (7,8-dihydropterin-6-yl)methyl diphosphate + 4-aminobenzoate = 7,8-dihydropteroate + diphosphate [RHEA:19949]
Step 2 of 2: tetrahydrofolate synthase (EC 6.3.2.17); dihydrofolate synthase (EC 6.3.2.12). Genes: DES37_105214 (A0A317Q0T4)
  (6S)-5,6,7,8-tetrahydrofolyl-(gamma-L-Glu)(n) + L-glutamate + ATP = (6S)-5,6,7,8-tetrahydrofolyl-(gamma-L-Glu)(n+1) + ADP + phosphate + H(+) [RHEA:10580]
  7,8-dihydropteroate + L-glutamate + ATP = 7,8-dihydrofolate + ADP + phosphate + H(+) [RHEA:23584]
  10-formyltetrahydrofolyl-(gamma-L-Glu)(n) + L-glutamate + ATP = 10-formyltetrahydrofolyl-(gamma-L-Glu)(n+1) + ADP + phosphate + H(+) [RHEA:51904]
  (6R)-5,10-methylenetetrahydrofolyl-(gamma-L-Glu)(n) + L-glutamate + ATP = (6R)-5,10-methylenetetrahydrofolyl-(gamma-L-Glu)(n+1) + ADP + phosphate + H(+) [RHEA:51912]

Sub-pathway: 5,6,7,8-tetrahydrofolate from 7,8-dihydrofolate
Step 1 of 1: dihydrofolate reductase (EC 1.5.1.3). Genes: DES37_106145 (A0A317Q0I1)
  (6S)-5,6,7,8-tetrahydrofolate + NADP(+) = 7,8-dihydrofolate + NADPH + H(+) [RHEA:15009]

Not placed at a step:
Other members. Genes: DES37_10660 (A0A317Q0N7)
